DNA replication in Roseateles asaccharophilus

Class: Genetic information processing. Proteins placed by automatic annotation (unreviewed entries).

Member: ribonucleoside-diphosphate reductase (EC 1.17.4.1). Genes: DFR39_105234 (A0A4R6N3G1), DFR39_105235 (A0A4R6N3R0)
  a 2'-deoxyribonucleoside 5'-diphosphate + [thioredoxin]-disulfide + H2O = a ribonucleoside 5'-diphosphate + [thioredoxin]-dithiol [RHEA:23252]
